L-alanine degradation via dehydrogenase pathway in Nocardia speluncae

Class: Amino-acid degradation. Proteins placed by automatic annotation (unreviewed entries).

Sub-pathway: NH(3) and pyruvate from L-alanine
Step 1 of 1: alanine dehydrogenase (EC 1.4.1.1). Genes: ald (HGA13_01090, A0A846X6Y3)
  L-alanine + NAD(+) + H2O = pyruvate + NH4(+) + NADH + H(+) [RHEA:18405]
